NADH dehydrogenase in Cytobacillus gottheilii 1839

Genome GCF_018582665.1 (Bacilli); 1 of 15 orthologous groups present.

- NuoL, Membrane H+-translocase/NADH:ubiquinone oxidoreductase subunit 5 (chain L)/Multisubunit Na+/H+ antiporter, MnhA subunit (COG1009; EC 7.1.1.2): J1899_RS16055 (WP_214475192.1, 807 aa), J1899_RS18085 (WP_214475615.1, 793 aa)
Not found in this genome: NuoB (COG0377), NuoD (COG0649), NuoK (COG0713), NuoA (COG0838), NuoJ (COG0839), NuoC (COG0852), NuoH (COG1005), NuoN (COG1007), NuoM (COG1008), NuoG (COG1034), NuoI (COG1143), NuoF (COG1894), NuoE (COG1905), NDUFA12 (COG3761)
